Organism: Petunia axillaris
Source: MapMan bin assignment (PLAZA 5.0)

Genes assigned to this bin (1):
- Peaxi162Scf00818g00215

MapMan bin: Photosynthesis > photophosphorylation > chlororespiration > NADH dehydrogenase-like (NDH) complex > subcomplex B > component PnsB3/NDF4
Identifier: 1.1.8.1.3.3
Parent bin: Photosynthesis > photophosphorylation > chlororespiration > NADH dehydrogenase-like (NDH) complex > subcomplex B
